GMP biosynthesis in Sterolibacterium denitrificans

Class: Purine metabolism. Proteins placed by automatic annotation (unreviewed entries).

Sub-pathway: GMP from XMP (L-Gln route)
Step 1 of 1: GMP synthase (glutamine-hydrolyzing) (EC 6.3.5.2). Genes: guaA (SDENCHOL_20596, A0A7Z7MVN5)
  XMP + L-glutamine + ATP + H2O = GMP + L-glutamate + AMP + diphosphate + 2 H(+) [RHEA:11680]
